A KEGG organism pathway
Organism: Ciconia boyciana (Oriental stork) (Eukaryotes > Animals > Birds > other Neoaves)
Genes are placed on KEGG's reference pathway by orthology. The organism may not use every step.
Only part of this genome's gene assignments is listed here.

## Interactions and regulation (reference wiring, genes placed by orthology)
Erastin inhibits SLC3A2.
Sorafenib (USAN/INN) inhibits SLC3A2.
L-Glutamate inhibits SLC3A2.
Sulfasalazine (USP/INN) inhibits SLC3A2.
RSL3 inhibits GPX4.
Fe3+ binds TF.
TF binds TFRC.
TFRC binds TF.
VDAC2/VDAC3 indirectly activates Hydroxyl radical/Hydrogen peroxide.
CYBB indirectly activates Hydroxyl radical/Hydrogen peroxide.
Fe3+ binds FTH1/140644717 [FTH1].
NCOA4 binds FTH1/140644717 [FTH1].

## Genes
HMOX1 (140655532): heme oxygenase 1 [K00510; EC 1.14.14.18]
140644717: ferritin heavy chain [K00522; EC 1.16.3.1]
FTH1 (140653073): ferritin heavy chain [K00522; EC 1.16.3.1]
SAT2 (140645248): diamine N-acetyltransferase [K00657; EC 2.3.1.57]
SAT1 (140645431): diamine N-acetyltransferase [K00657; EC 2.3.1.57]
ACSL1 (140652031): long-chain-fatty-acid---CoA ligase [K01897; EC 6.2.1.3]
ACSL3 (140653812): long-chain-fatty-acid---CoA ligase [K01897; EC 6.2.1.3]
ACSL5 (140655405): long-chain-fatty-acid---CoA ligase [K01897; EC 6.2.1.3]
ACSL6 (140656914): long-chain-fatty-acid---CoA ligase [K01897; EC 6.2.1.3]
ACSL4 (140658422): long-chain-fatty-acid---CoA ligase [K01897; EC 6.2.1.3]
TP53 (140645272): tumor protein p53 [K04451]
GPX4 (140643476): phospholipid-hydroperoxide glutathione peroxidase [K05361; EC 1.11.1.12]
PRNP (140643884): (RefSeq) major prion protein homolog [K05634]
TFRC (140653928): (RefSeq) transferrin receptor protein 1 [K06503]
SLC3A2 (140660559): (RefSeq) amino acid transporter heavy chain SLC3A2 [K06519]
ATG7 (140658155): ubiquitin-like modifier-activating enzyme ATG7 [K08337]
ATG5 (140649003): autophagy-related protein 5 [K08339]
NCOA4 (140655312): nuclear receptor coactivator 4 [K09289]
STEAP3 (140657661): metalloreductase STEAP3 [K10142; EC 1.16.1.-]
140645153: microtubule-associated protein 1 light chain [K10435]
MAP1LC3C (140649373): microtubule-associated protein 1 light chain [K10435]
MAP1LC3B (140656596): microtubule-associated protein 1 light chain [K10435]
MAP1LC3A (140659521): microtubule-associated protein 1 light chain [K10435]
GCLC (140648831): glutamate---cysteine ligase catalytic subunit [K11204; EC 6.3.2.2]
GCLM (140654909): glutamate---cysteine ligase regulatory subunit [K11205]
LPCAT3 (140659677): lysophospholipid acyltransferase 5 [K13515; EC 2.3.1.23, 2.3.1.-]
CP (140654129): ceruloplasmin [K13624; EC 1.16.3.1]
SLC40A1 (140657392): solute carrier family 40 (iron-regulated transporter), member 1 [K14685]
SLC39A8 (140652405): solute carrier family 39 (zinc transporter), member 8 [K14714]
TF (140654968): transferrin [K14736]
VDAC2 (140655411): voltage-dependent anion channel protein 2 [K15040]
VDAC3 (140643855): voltage-dependent anion channel protein 3 [K15041]
SLC11A2 (140644375): natural resistance-associated macrophage protein 2 [K21398]
CYBB (140645064): NADPH oxidase 2 [K21421; EC 1.-.-.-]
GSS (140659358): glutathione synthase [K21456; EC 6.3.2.3]

This pathway is Ferroptosis - Ciconia boyciana (Oriental stork).
KEGG pathway cboy04216
Class: Cellular Processes > Cell growth and death

Ferroptosis is a regulated form of cell death and characterized by a production of reactive oxygen species (ROS) from accumulated iron and lipid peroxidation. It can be induced by experimental compounds (e.g.,erastin, RSL3) or clinical drugs(e.g., sulfasalazine, sorafenib) in cancer cell and certain normal cells. It is involved in multiple physiological and pathological processes, such as cancer cell death, neurodegenerative disease, tissue damage and acute renal failure.
